LPS lipid A biosynthesis in Halopseudomonas litoralis

Class: Bacterial outer membrane biogenesis. Proteins placed by automatic annotation (unreviewed entries).

Member: UDP-N-acetylglucosamine diphosphorylase (EC 2.7.7.23); glucosamine-1-phosphate N-acetyltransferase (EC 2.3.1.157). Genes: glmU (SAMN05216198_3400, A0A1H1WUZ7)
  N-acetyl-alpha-D-glucosamine 1-phosphate + UTP + H(+) = UDP-N-acetyl-alpha-D-glucosamine + diphosphate [RHEA:13509]
  alpha-D-glucosamine 1-phosphate + acetyl-CoA = N-acetyl-alpha-D-glucosamine 1-phosphate + CoA + H(+) [RHEA:13725]
Member: UDP-3-O-(3-hydroxymyristoyl)glucosamine N-acyltransferase (EC 2.3.1.191). Genes: lpxD (SAMN05216198_0490, A0A1H1M394)
  a UDP-3-O-[(3R)-3-hydroxyacyl]-alpha-D-glucosamine + a (3R)-hydroxyacyl-[ACP] = a UDP-2-N,3-O-bis[(3R)-3-hydroxyacyl]-alpha-D-glucosamine + holo-[ACP] + H(+) [RHEA:53836]
Member: lipid-A-disaccharide synthase (EC 2.4.1.182). Genes: lpxB (SAMN05216198_0493, A0A1H1M3D7)
  a lipid X + a UDP-2-N,3-O-bis[(3R)-3-hydroxyacyl]-alpha-D-glucosamine = a lipid A disaccharide + UDP + H(+) [RHEA:67828]
